A KEGG organism pathway
Organism: Arsenophonus nasoniae (Prokaryotes > Bacteria > Enterobacteria > Arsenophonus)
The steps and any description are KEGG's general ones. This genome's genes are matched to them by orthology.

Reaction sequence 1 (genes listed for only part of it):
1) D-Glyceraldehyde 3-phosphate + Pyruvate <=> 1-Deoxy-D-xylulose 5-phosphate. Pyruvate + D-Glyceraldehyde 3-phosphate <=> 1-Deoxy-D-xylulose 5-phosphate + CO2 (R05636, EC 2.2.1.7). Catalysed by 1-deoxy-D-xylulose-5-phosphate synthase: dxs (ArsFIN_34920).
2) 1-Deoxy-D-xylulose 5-phosphate => 2-C-Methyl-D-erythritol 4-phosphate. 2-C-Methyl-D-erythritol 4-phosphate + NADP+ <=> 1-Deoxy-D-xylulose 5-phosphate + NADPH + H+ (R05688, EC 1.1.1.267). Catalysed by 1-deoxy-D-xylulose-5-phosphate reductoisomerase: dxr (ArsFIN_06210).
3) 2-C-Methyl-D-erythritol 4-phosphate => 4-(Cytidine 5'-diphospho)-2-C-methyl-D-erythritol. 2-C-Methyl-D-erythritol 4-phosphate + CTP <=> 4-(Cytidine 5'-diphospho)-2-C-methyl-D-erythritol + Diphosphate (R05633, EC 2.7.7.60). Catalysed by 2-C-methyl-D-erythritol 4-phosphate cytidylyltransferase: ispD (ArsFIN_37450).
4) 4-(Cytidine 5'-diphospho)-2-C-methyl-D-erythritol => 2-Phospho-4-(cytidine 5'-diphospho)-2-C-methyl-D-erythritol. 4-(Cytidine 5'-diphospho)-2-C-methyl-D-erythritol + ATP <=> 2-Phospho-4-(cytidine 5'-diphospho)-2-C-methyl-D-erythritol + ADP (R05634, EC 2.7.1.148). Catalysed by 4-diphosphocytidyl-2-C-methyl-D-erythritol kinase: ispE (ArsFIN_17050).
5) 2-Phospho-4-(cytidine 5'-diphospho)-2-C-methyl-D-erythritol => 2-C-Methyl-D-erythritol 2,4-cyclodiphosphate. 2-Phospho-4-(cytidine 5'-diphospho)-2-C-methyl-D-erythritol <=> 2-C-Methyl-D-erythritol 2,4-cyclodiphosphate + CMP (R05637, EC 4.6.1.12). Catalysed by 2-C-methyl-D-erythritol 2,4-cyclodiphosphate synthase: ispF (ArsFIN_37440).
6) 2-C-Methyl-D-erythritol 2,4-cyclodiphosphate => 1-Hydroxy-2-methyl-2-butenyl 4-diphosphate. 2-C-Methyl-D-erythritol 2,4-cyclodiphosphate + 2 Reduced ferredoxin <=> 1-Hydroxy-2-methyl-2-butenyl 4-diphosphate + H2O + 2 Oxidized ferredoxin (R08689, EC 1.17.7.1). Catalysed by (E)-4-hydroxy-3-methylbut-2-enyl-diphosphate synthase: ispG (ArsFIN_29290). Alternatively: 1-Hydroxy-2-methyl-2-butenyl 4-diphosphate + H2O + Oxidized flavodoxin <=> 2-C-Methyl-D-erythritol 2,4-cyclodiphosphate + Reduced flavodoxin (R10859, EC 1.17.7.3). Catalysed by (E)-4-hydroxy-3-methylbut-2-enyl-diphosphate synthase: ispG.
7) 1-Hydroxy-2-methyl-2-butenyl 4-diphosphate => Isopentenyl diphosphate. 1-Hydroxy-2-methyl-2-butenyl 4-diphosphate + 2 Reduced ferredoxin + 2 H+ <=> Isopentenyl diphosphate + 2 Oxidized ferredoxin + H2O (R05884, EC 1.17.7.4). Catalysed by 4-hydroxy-3-methylbut-2-en-1-yl diphosphate reductase: ispH (ArsFIN_35170).
8) Isopentenyl diphosphate <=> Dimethylallyl diphosphate. Reaction R01123. No gene is listed for this step.

Reaction sequence 2 (genes listed for only part of it):
1) Dimethylallyl diphosphate + Isopentenyl diphosphate => Geranyl diphosphate. Dimethylallyl diphosphate + Isopentenyl diphosphate <=> Diphosphate + Geranyl diphosphate (R01658, EC 2.5.1.1). Catalysed by farnesyl diphosphate synthase: ispA (ArsFIN_34910).
2) Geranyl diphosphate + Isopentenyl diphosphate => trans,trans-Farnesyl diphosphate. Geranyl diphosphate + Isopentenyl diphosphate <=> Diphosphate + trans,trans-Farnesyl diphosphate (R02003, EC 2.5.1.10). Catalysed by farnesyl diphosphate synthase: ispA.
3) trans,trans-Farnesyl diphosphate + Isopentenyl diphosphate => Geranylgeranyl diphosphate. Reaction R02061. No gene is listed for this step.

Further reactions:
trans-Anhydromevalonate 5-phosphate => Isopentenyl phosphate. trans-Anhydromevalonate 5-phosphate <=> Isopentenyl phosphate + CO2 (R12895, EC 4.1.1.126). Catalysed by flavin prenyltransferase: ubiX (ArsFIN_26670).
1-Hydroxy-2-methyl-2-butenyl 4-diphosphate => Dimethylallyl diphosphate. Dimethylallyl diphosphate + 2 Oxidized ferredoxin + H2O <=> 1-Hydroxy-2-methyl-2-butenyl 4-diphosphate + 2 Reduced ferredoxin + 2 H+ (R08210, EC 1.17.7.4). Catalysed by 4-hydroxy-3-methylbut-2-en-1-yl diphosphate reductase: ispH.
trans,trans-Farnesyl diphosphate => di-trans,poly-cis-Undecaprenyl diphosphate. trans,trans-Farnesyl diphosphate + 8 Isopentenyl diphosphate <=> di-trans,poly-cis-Undecaprenyl diphosphate + 8 Diphosphate (R06447, EC 2.5.1.31). Catalysed by undecaprenyl diphosphate synthase: ispU (ArsFIN_06220).
trans,trans-Farnesyl diphosphate => all-trans-Octaprenyl diphosphate. trans,trans-Farnesyl diphosphate + 5 Isopentenyl diphosphate <=> all-trans-Octaprenyl diphosphate + 5 Diphosphate (R09248, EC 2.5.1.90). Catalysed by octaprenyl-diphosphate synthase: ispB (ArsFIN_03710).

Name of this pathway: Terpenoid backbone biosynthesis - Arsenophonus nasoniae
KEGG pathway ans00900
Class: Metabolism > Metabolism of terpenoids and polyketides

Terpenoids, also known as isoprenoids, are a large class of natural products consisting of isoprene (C5) units. There are two biosynthetic pathways, the mevalonate pathway and the non-mevalonate pathway or the MEP/DOXP pathway, for the terpenoid building blocks: isopentenyl diphosphate (IPP) and dimethylallyl diphosphate (DMAPP). The action of prenyltransferases then generates higher-order building blocks: geranyl diphosphate (GPP), farsenyl diphosphate (FPP), and geranylgeranyl diphosphate (GGPP), which are the precursors of monoterpenoids (C10), sesquiterpenoids (C15), and diterpenoids (C20), respectively. Condensation of these building blocks gives rise to the precursors of sterols (C30) and carotenoids (C40). The MEP/DOXP pathway is absent in higher animals and fungi, but in green plants the MEP/DOXP and mevalonate pathways co-exist in separate cellular compartments. The MEP/DOXP pathway, operating in the plastids, is responsible for the formation of essential oil monoterpenes and linalyl acetate, some sesquiterpenes, diterpenes, and carotenoids and phytol. The mevalonate pathway, operating in the cytosol, gives rise to triterpenes, sterols, and most sesquiterpenes.
